# Taurine and hypotaurine metabolism - Pseudalgibacter alginicilyticus
KEGG pathway ahz00430
Organism: Pseudalgibacter alginicilyticus (Prokaryotes > Bacteria > Bacteroidota > Pseudalgibacter)
Genes are placed on KEGG's reference pathway by orthology. The organism may not use every step.
Class: Metabolism > Metabolism of other amino acids

[Phosphate acetyltransferase-acetate kinase pathway, acetyl-CoA => acetate (module M00579, complete in this genome)]
Step 1: Acetyl-CoA <=> Acetyl phosphate. Acetyl-CoA + Orthophosphate <=> CoA + Acetyl phosphate (R00230, EC 2.3.1.8). Catalysed by phosphate acetyltransferase: APS56_07335.
Step 2: Acetyl phosphate <=> Acetate. ATP + Acetate <=> ADP + Acetyl phosphate (R00315, EC 2.7.2.1). Catalysed by acetate kinase: APS56_07340.

[Further reactions]
- L-Glutamate => 2-Oxoglutarate. L-Glutamate + NAD+ + H2O <=> 2-Oxoglutarate + Ammonia + NADH + H+ (R00243, EC 1.4.1.2). Catalysed by glutamate dehydrogenase: APS56_06290.
- Taurine => 5-L-Glutamyl-taurine. (5-L-Glutamyl)-peptide + Taurine <=> Peptide + 5-L-Glutamyl-taurine (R01687, EC 2.3.2.2). Catalysed by gamma-glutamyltranspeptidase / glutathione hydrolase: APS56_08960.
- L-Alanine <=> Pyruvate. L-Alanine + NAD+ + H2O <=> Pyruvate + Ammonia + NADH + H+ (R00396, EC 1.4.1.1). Catalysed by alanine dehydrogenase: APS56_02065, APS56_12265.

[Modules complete in this genome]
- Phosphate acetyltransferase-acetate kinase pathway, acetyl-CoA => acetate (M00579)
